Organism: Neisseria elongata subsp. glycolytica ATCC 29315
Category: Metabolite Pathway / Metabolic
Propagated by homology from SMP0002040

## Description
Uracil is a pyrimidine nucleobase found in RNA, and can be used as a source of nitrogen for E. coli. There are at least three pathways through which uracil is degraded. This one begins with uracil, which originates from purine degradation. The putative monooxygenase enzyme rutA catalyzes the breakdown of uracil into peroxyaminoacrylate, using FMNH2 as a cofactor. Peroxyaminoacrylate is then broken down into both carbamic acid and 3-aminoacrylate following the addition of a water molecule by the putative isochorismatase family protein rutB. Carbamic acid can then spontaneously, with the addition of a hydrogen ion, split into an ammonium ion and a molecule of carbon dioxide. 3-aminoacrylate, on the other hand, is catalyzed by the UPF0076 protein rutC to form 2-aminoacrylic acid. This compound enters into a reaction catalyzed by protein rutD, which adds a water molecule and hydrogen ion and forms malonic semialdehyde with ammonium being a byproduct. Finally, the putative NADH dehydrogenase/NAD(P)H nitroreductase rutE complex converts malonic semialdehyde into hydroxypropionic acid, which is then used to form other necessary chemicals. The ammonium ions produced will be the important source of nitrogen for the bacteria.

## Proteins
Reductase; Uncharacterized protein; Exopolyphosphatase

## Genes in the diagram
NEIELOOT_00358, NELON_07200, NEIELOOT_01182, NELON_08435, NEIELOOT_03141, ppx

## Compounds and other labels in the diagram
2-Aminoacrylic acid; 3-Aminoacrylate; Ammonium; an unknown oxidized electron acceptor; an unknown reduced electron acceptor; Carbamic acid; Carbon dioxide; Flavin Mononucleotide; FMNH2; Hydrogen Ion; Hydroxypropionic acid; Malonic semialdehyde; NADP; NADPH; Oxygen; Peroxyaminoacrylate; Uracil; Water

Pathway: Uracil Degradation III (SMP0471420, PW491983)